Pyruvate metabolism - Pseudomonas zeae
KEGG pathway pze00620
Organism: Pseudomonas zeae (Prokaryotes > Bacteria > other Gammaproteobacteria > Pseudomonas)
Derived from the reference map by orthology, which does not show that the pathway is active here.
Class: Metabolism > Carbohydrate metabolism

[Pyruvate oxidation, pyruvate => acetyl-CoA (module M00307, complete in this genome)]
1) Pyruvate + Thiamin diphosphate => 2-(alpha-Hydroxyethyl)thiamine diphosphate. Pyruvate + Thiamin diphosphate <=> 2-(alpha-Hydroxyethyl)thiamine diphosphate + CO2 (R00014, EC 1.2.4.1). Catalysed by pyruvate dehydrogenase E1 component: aceE (HU754_003425), mdeB (HU754_016820).
2) 2-(alpha-Hydroxyethyl)thiamine diphosphate + Enzyme N6-(lipoyl)lysine <=> [Dihydrolipoyllysine-residue acetyltransferase] S-acetyldihydrolipoyllysine + Thiamin diphosphate (R03270, EC 1.2.4.1). Catalysed by pyruvate dehydrogenase E1 component: aceE, mdeB.
3) [Dihydrolipoyllysine-residue acetyltransferase] S-acetyldihydrolipoyllysine <=> Acetyl-CoA + Enzyme N6-(dihydrolipoyl)lysine. Acetyl-CoA + Enzyme N6-(dihydrolipoyl)lysine <=> CoA + [Dihydrolipoyllysine-residue acetyltransferase] S-acetyldihydrolipoyllysine (R02569, EC 2.3.1.12). Catalysed by pyruvate dehydrogenase E2 component (dihydrolipoyllysine-residue acetyltransferase): aceF (HU754_003420).
  Alternative to steps 1-3: Pyruvate => Acetyl-CoA. Pyruvate + CoA + NAD+ <=> Acetyl-CoA + CO2 + NADH + H+ (R00209, EC 1.2.1.104). Catalysed by pyruvate dehydrogenase E1 component: aceE, mdeB; dihydrolipoyl dehydrogenase: lpdA (HU754_000835), lpdA (HU754_009630), lpdA (HU754_012065); pyruvate dehydrogenase E2 component (dihydrolipoyllysine-residue acetyltransferase): aceF.
4) Enzyme N6-(dihydrolipoyl)lysine <=> Enzyme N6-(lipoyl)lysine. Enzyme N6-(dihydrolipoyl)lysine + NAD+ <=> Enzyme N6-(lipoyl)lysine + NADH + H+ (R07618, EC 1.8.1.4). Catalysed by dihydrolipoyl dehydrogenase: lpdA.

[C4-dicarboxylic acid cycle, NADP - malic enzyme type (module M00172, partly present)]
1) Phosphoenolpyruvate => Oxaloacetate. Orthophosphate + Oxaloacetate <=> H2O + Phosphoenolpyruvate + CO2 (R00345, EC 4.1.1.31). Catalysed by phosphoenolpyruvate carboxylase: ppc (HU754_006880).
2) Oxaloacetate <=> (S)-Malate. Reaction R00343. No gene is listed for this step.
3) (S)-Malate <=> Pyruvate + CO2. (S)-Malate + NADP+ <=> Pyruvate + CO2 + NADPH + H+ (R00216, EC 1.1.1.40). Catalysed by malate dehydrogenase (oxaloacetate-decarboxylating)(NADP+): HU754_003125.
4) Pyruvate <=> Phosphoenolpyruvate. Reaction R00206. No gene is listed for this step.

[Further reactions]
  Acetyl-CoA <=> Acetyl phosphate. Acetyl-CoA + Orthophosphate <=> CoA + Acetyl phosphate (R00230, EC 2.3.1.8). Catalysed by phosphate acetyltransferase: pta (HU754_005855).
  Pyruvate <=> Phosphoenolpyruvate. ATP + Pyruvate + H2O <=> AMP + Phosphoenolpyruvate + Orthophosphate (R00199, EC 2.7.9.2). Catalysed by pyruvate, water dikinase: ppsA (HU754_010455).
  Phosphoenolpyruvate => Pyruvate. ATP + Pyruvate <=> ADP + Phosphoenolpyruvate (R00200, EC 2.7.1.40). Catalysed by pyruvate kinase: pyk (HU754_009515), pyk (HU754_023485).
  Acetate <=> Acetyl adenylate. ATP + Acetate <=> Diphosphate + Acetyl adenylate (R00316, EC 6.2.1.1). Catalysed by acetyl-CoA synthetase: HU754_015450, acs (HU754_022675), acs (HU754_025560).
  Acetyl adenylate <=> Acetyl-CoA. Acetyl adenylate + CoA <=> AMP + Acetyl-CoA (R00236, EC 6.2.1.1). Catalysed by acetyl-CoA synthetase: HU754_015450, acs.
  Acetyl-CoA => Acetoacetyl-CoA. 2 Acetyl-CoA <=> CoA + Acetoacetyl-CoA (R00238, EC 2.3.1.9). Catalysed by acetyl-CoA C-acetyltransferase: HU754_004720, HU754_010270, HU754_015440, HU754_018635.
  Acetyl-CoA => (S)-Malate. (S)-Malate + CoA <=> Acetyl-CoA + H2O + Glyoxylate (R00472, EC 2.3.3.9). Catalysed by malate synthase: HU754_027720.
  Pyruvate => Oxaloacetate. ATP + Pyruvate + HCO3- <=> ADP + Orthophosphate + Oxaloacetate (R00344, EC 6.4.1.1). Catalysed by pyruvate carboxylase subunit A: HU754_000660; pyruvate carboxylase subunit B: oadA (HU754_000655).
  Oxaloacetate => Pyruvate. Oxaloacetate <=> Pyruvate + CO2 (R00217, EC 4.1.1.112). Catalysed by oxaloacetate decarboxylase: HU754_018685.
  Pyruvate => Acetate. Pyruvate + Ubiquinone + H2O <=> Acetate + Ubiquinol + CO2 (R03145, EC 1.2.5.1). Catalysed by pyruvate dehydrogenase (quinone): HU754_016430.
  Acetate <=> Acetyl-CoA. Succinyl-CoA + Acetate <=> Acetyl-CoA + Succinate (R10343, EC 2.8.3.18). Catalysed by succinyl-CoA:acetate CoA-transferase: HU754_001595.
  Acetyl-CoA => Malonyl-CoA. ATP + Acetyl-CoA + HCO3- <=> ADP + Orthophosphate + Malonyl-CoA (R00742, EC 6.4.1.2). Catalysed by acetyl-CoA carboxylase, biotin carboxylase subunit: accC (HU754_004500); acetyl-CoA carboxylase carboxyl transferase subunit alpha: HU754_007110; acetyl-CoA carboxylase carboxyl transferase subunit beta: accD (HU754_019510); acetyl-CoA carboxylase biotin carboxyl carrier protein: accB (HU754_004505).
  Acetyl-CoA => alpha-Isopropylmalate. alpha-Isopropylmalate + CoA <=> Acetyl-CoA + 3-Methyl-2-oxobutanoic acid + H2O (R01213, EC 2.3.3.13). Catalysed by 2-isopropylmalate synthase: leuA (HU754_024270).
  (R)-Lactate => Pyruvate. (R)-Lactate + Acceptor <=> Pyruvate + Reduced acceptor (R00297, EC 1.1.99.6). Catalysed by D-lactate dehydrogenase: HU754_005185.
  (R)-Lactate <=> Pyruvate. (R)-Lactate + NAD+ <=> Pyruvate + NADH + H+ (R00704, EC 1.1.1.28). Catalysed by D-lactate dehydrogenase: HU754_022310.
  Oxaloacetate <=> Phosphoenolpyruvate. ATP + Oxaloacetate <=> ADP + Phosphoenolpyruvate + CO2 (R00341, EC 4.1.1.49). Catalysed by phosphoenolpyruvate carboxykinase (ATP): HU754_002380.
  Phosphoenolpyruvate => Pyruvate. Nucleoside triphosphate + Pyruvate <=> NDP + Phosphoenolpyruvate (R02320, EC 2.7.1.40). Catalysed by pyruvate kinase: pyk.
  (S)-Malate <=> Fumarate. (S)-Malate <=> Fumarate + H2O (R01082, EC 4.2.1.2). Catalysed by fumarate hydratase, class I: HU754_023505; fumarate hydratase, class II: HU754_005700, HU754_021630.
  (S)-Malate <=> Oxaloacetate. (S)-Malate + FAD <=> Oxaloacetate + FADH2 (R01257, EC 1.1.5.4). Catalysed by malate dehydrogenase (quinone): mqo (HU754_018495), mqo (HU754_025035).
  Ethanol <=> Acetaldehyde. Ethanol + NADP+ <=> Acetaldehyde + NADPH + H+ (R00746, EC 1.1.1.2). Catalysed by alcohol dehydrogenase (NADP+): HU754_012905, HU754_021760.
  Acetaldehyde <=> Acetate. Acetaldehyde + NAD+ + H2O <=> Acetate + NADH + H+ (R00710, EC 1.2.1.3). Catalysed by aldehyde dehydrogenase (NAD+): HU754_014425.
  Acetaldehyde <=> Acetate. Acetaldehyde + NADP+ + H2O <=> Acetate + NADPH + H+ (R00711, EC 1.2.1.-). Catalysed by aldehyde dehydrogenase: HU754_026665.
  Ethanol <=> Acetaldehyde. Ethanol + NAD+ <=> Acetaldehyde + NADH + H+ (R00754, EC 1.1.1.1). Catalysed by S-(hydroxymethyl)glutathione dehydrogenase / alcohol dehydrogenase: HU754_007150; alcohol dehydrogenase: yiaY (HU754_008035).
  (R)-S-Lactoylglutathione => (R)-Lactate. (R)-S-Lactoylglutathione + H2O <=> Glutathione + (R)-Lactate (R01736, EC 3.1.2.6). Catalysed by hydroxyacylglutathione hydrolase: gloB (HU754_012660), HU754_024910.
  Methylglyoxal => Pyruvate. Methylglyoxal + NAD+ + H2O <=> Pyruvate + NADH + H+ (R00203, EC 1.2.1.22). Catalysed by lactaldehyde dehydrogenase / glycolaldehyde dehydrogenase: aldA (HU754_017860).
  (S)-Lactaldehyde => (S)-Lactate. (S)-Lactaldehyde + NAD+ + H2O <=> (S)-Lactate + NADH + H+ (R01446, EC 1.2.1.22). Catalysed by lactaldehyde dehydrogenase / glycolaldehyde dehydrogenase: aldA.
  (R)-S-Lactoylglutathione <=> Methylglyoxal. (R)-S-Lactoylglutathione <=> Glutathione + Methylglyoxal (R02530, EC 4.4.1.5). Catalysed by lactoylglutathione lyase: gloA (HU754_013510).
  Ethanol => Acetaldehyde. Ethanol + Ubiquinone <=> Acetaldehyde + Ubiquinol (R09479, EC 1.1.5.5). Catalysed by alcohol dehydrogenase (quinone), cytochrome c subunit: HU754_001460.

[Other genes on the map]
  HU754_006145: D-glycerate dehydrogenase [K00090; EC 1.1.1.79, 1.1.1.81, 1.1.1.215]

[Modules complete in this genome]
  Pyruvate oxidation, pyruvate => acetyl-CoA (M00307)
